Protein pupylation in Streptomyces oceani

Class: Protein modification. Proteins placed by automatic annotation (unreviewed entries).

Other members. Genes: pafA (AN216_12045, A0A1E7KH61)
